Phytohormone action > salicylic acid > biosynthesis > isochorismate synthase
Coffea canephora, MapMan bin assignment (PLAZA 5.0)

Identifier: 11.8.1.1
Parent bin: Phytohormone action > salicylic acid > biosynthesis

Genes assigned to this bin (1):
- Cc04_g15460
